sphingolipid biosynthesis (plants)

Organism: Solanum pennellii
Source: SpennelliiCyc enzyme list, placed on PMN pathways by enzyme name (computationally predicted pathway/genome database)

Identifier: PWY-5129
Synonyms: ceramide biosynthesis (plants)
Pathway class: Sphingolipid Biosynthesis
Evidence in the reference record: computational

Summary (from the reference record of this pathway):
General Background Sphingolipids are ubiquitous components of eukaryotic cells. They are composed of a long-chain base (amino alcohol), an amide linked fatty acyl chain, and a polar head. The predominant long-chain bases in plants are C18 amino alcohols, with sphinganine, 4-hydroxysphinganine, and 4-hydroxy-8-sphingenine being the prevalent long-chain bases. Whilst, the prevalent long-chain bases of many mammalian sphingolipids, sphingosine (4-sphingenine), is found only in trace amounts in plants. The predominant fatty acyl chains in plants are alpha-hydroxy fatty acids, with saturated C22 to C26 hydroxy fatty acyl chains, especially 2-hydroxylignoceric acid, are the most common ones. Ceramide (without a polar head group), glucosylceramide, and derivatives of inositolphosphorylceramide are the predominant plant sphingolipids. Sphingomyelin, which has phosphocholine as the polar head group and is the major phosphosphingolipid in animals, has not been detected in plants. On the other hand, yeast contains exclusively inositolphosphorylceramides. Species- and tissue-specific diversity of the long-chain base and fatty acyl chain exists in plant glucosylceramides. In general, seed glucosylceramides are enriched with dihydroxy long-chain bases and C16 to C20 saturated hydroxy fatty acids. In contrast, leaves are enriched with trihydroxy long-chain bases and very long-chain (C20 to C26) saturated and monoenoic hydroxy fatty acids. Monoenoic hydroxyl fatty acids are predominantly found in glucosylceramides from cold hardy crops and Arabidopsis. It is estimated that sphingolipids account for up to 10% of total lipids in plants. Glucosylceramide is the major sphingolipid. It is a significant lipid component of the plant cell plasma and tonoplast. While our knowledge of sphingolipid functions are mainly learned from studies in mammals and yeast, plant sphingolipids are thought to serve as membrane structural components and signal molecules. About This Pathway Two mechanisms were shown for ceramide formation via condensation of a fatty acyl group with the amino group of a long chain base. One utilizes acyl-CoAs and is catalyzed by sphinganine N-acyltransferase, the other uses free fatty acids by ceramide synthase. The sphinganine N-acyltransferase route is most likely the major route in plants. The relative activity of sphinganine N-acyltransferase using acyl-CoA of varying chain length from 16 to 24 carbons parallel the distribution of fatty acyl chains in glucosylceramides from different plant sources. It suggests that sphinganine N-acyltransferase plays a key role in determining the respective acyl chain composition of naturally occurring plant glucosylceramides. Although hydroxylation of the long chain base can occur with free sphinganine, hydroxylation and desaturation of long chain bases, as well as alpha-hydroxylation of fatty acyl chains, occur primarily after the formation of ceramides.

Steps:
1. H+ + L-serine + palmitoyl-CoA => CO2 + 3-dehydrosphinganine + coenzyme A (EC 2.3.1.50; SERINE-C-PALMITOYLTRANSFERASE-RXN)
   enzyme: serine palmitoyltransferase, encoded by Sopen06g028690, Sopen08g019680, Sopen03g028920, Sopen11g010060, Sopen06g009940
2. 3-dehydrosphinganine + NADPH + H+ => sphinganine + NADP+ (EC 1.1.1.102; 3-DEHYDROSPHINGANINE-REDUCTASE-RXN)
   enzyme: 3-dehydrosphinganine reductase, encoded by Sopen02g015220
   enzyme: 3-ketodihydrosphingosine reductase, encoded by Sopen01g016440, Sopen06g019440
3. sphinganine + an acyl-CoA => a dihydroceramide + coenzyme A + H+ (EC 2.3.1.24; RXN-7792)
   enzyme: sphinganine N-acyltransferase, encoded by Sopen03g033670
4. a dihydroceramide + a sterol 3-glucoside => a β-D-glucosyl-N-acylsphinganine + a sterol (EC 2.4.1; RXN-7801)
   no enzyme is linked to this step in the database
5. UDP-α-D-glucose + a dihydroceramide => a β-D-glucosyl-N-acylsphinganine + UDP + H+ (EC 2.4.1.80; RXN-7793)
   enzyme: Ceramide glucosyltransferase, encoded by Sopen12g003440
   follows step 3
6. a β-D-glucosyl-N-acylsphinganine + dioxygen + 2 ferrocytochrome b5 + 2 H+ => a β-D-glucosyl-N-acylsphingosine + 2 ferricytochrome b5 + 2 H2O (EC 1.14.19.17; RXN-11341)
   no enzyme is linked to this step in the database
   follows step 4
7. a dihydroceramide + dioxygen + 2 ferrocytochrome b5 + 2 H+ => a (C18)-phytoceramide + H2O + 2 ferricytochrome b5 (EC 1.14.18.5; RXN-14250)
   enzyme: sphingolipid 4-monooxygenase, encoded by Sopen04g028350, Sopen01g006680, Sopen05g003340
   follows step 3
8. a (C18)-phytoceramide + dioxygen + 2 ferrocytochrome b5 + 2 H+ => an (8E)-4-hydroxysphing-8-enine ceramide + 2 ferricytochrome b5 + 2 H2O (EC 1.14.19.29; RXN-7798)
   enzyme: ceramide II desaturase, encoded by Sopen08g018670, Sopen10g005600, Sopen10g005620, Sopen05g028480
9. a dihydroceramide + ATP => a dihydroceramide 1-phosphate + ADP + H+ (EC 2.7.1.138; RXN-7799)
   enzyme: Ceramide kinase, encoded by Sopen05g004550
   follows step 3
10. a dihydroceramide + dioxygen + 2 ferrocytochrome b5 + 2 H+ => a (2'R)-2'-hydroxydihydroceramide + 2 ferricytochrome b5 + H2O (EC 1.14.18.7; RXN-7796)
   no enzyme is linked to this step in the database
   follows step 3
11. a 1-phosphatidyl-1D-myo-inositol + a dihydroceramide => an inositol phosphodihydroceramide + a 1,2-diacyl-sn-glycerol (EC 2.7.1; RXN-7795)
   enzyme: inositolphosphorylceramide synthase, encoded by Sopen09g006560, Sopen04g027530, Sopen10g034450, Sopen10g036100
   follows step 3
12. sphinganine + ATP => H+ + sphinganine 1-phosphate + ADP (EC 2.7.1.91; SPHINGANINE-KINASE-RXN)
   enzyme: sphinganine kinase, encoded by Sopen02g023840, Sopen03g002640, Sopen01g040230
   follows step 2
13. sphinganine + dioxygen + 2 ferrocytochrome b5 + 2 H+ => phytosphingosine + H2O + 2 ferricytochrome b5 (EC 1.14.18.5; RXN3O-1380)
   no enzyme is linked to this step in the database
   follows step 2

Genes (25): Sopen06g028690, Sopen08g019680, Sopen03g028920, Sopen11g010060, Sopen06g009940, Sopen02g015220, Sopen01g016440, Sopen06g019440, Sopen03g033670, Sopen12g003440, Sopen04g028350, Sopen01g006680, Sopen05g003340, Sopen08g018670, Sopen10g005600, Sopen10g005620, Sopen05g028480, Sopen05g004550, Sopen09g006560, Sopen04g027530, Sopen10g034450, Sopen10g036100, Sopen02g023840, Sopen03g002640, Sopen01g040230
